EMBL GEMs Acidithiobacillus caldus ATCC 51756: Tyrosine, Tryptophan, and Phenylalanine Metabolism
Organism: Acidithiobacillus caldus ATCC 51756
19 reactions and 19 genes.
The model file names no subsystems; reactions are grouped by the subsystem or pathway that their identifiers have in BiGG, VMH, KEGG or MetaCyc, so a group may be only a fragment of its pathway.

- D-Erythrose 4-phosphate + H2O + Phosphoenolpyruvate => 2-Dehydro-3-deoxy-D-arabino-heptonate 7-phosphate + Phosphate in the cytosol. 3-deoxy-D-arabino-heptulosonate 7-phosphate synthetase (EC 2.5.1.54), encoded by WP_004870529.1 or WP_004871804.1.
- 2-Dehydro-3-deoxy-D-arabino-heptonate 7-phosphate => 3-Dehydroquinate + Phosphate in the cytosol. 3-dehydroquinate synthase (EC 4.2.3.4), encoded by WP_004872404.1.
- 3-Dehydroquinate => 3-Dehydroshikimate + H2O in the cytosol. 3-dehydroquinate dehydratase, irreversible (EC 4.2.1.10), encoded by WP_004869589.1.
- 3-Dehydroshikimate + H+ + NADPH <=> NADP+ + Shikimate in the cytosol. Shikimate dehydrogenase (EC 1.1.1.282), encoded by WP_004869542.1.
- ATP + Shikimate => ADP + H+ + Shikimate 5-phosphate in the cytosol. Shikimate kinase (EC 2.7.1.71), encoded by WP_004872403.1.
- Phosphoenolpyruvate + Shikimate 5-phosphate <=> 5-O-(1-Carboxyvinyl)-3-phosphoshikimate + Phosphate in the cytosol. 3-phosphoshikimate 1-carboxyvinyltransferase (EC 2.5.1.19), encoded by WP_004871806.1.
- 5-O-(1-Carboxyvinyl)-3-phosphoshikimate => Chorismate + Phosphate in the cytosol. Chorismate synthase (EC 4.2.3.5), encoded by WP_004873142.1.
- Chorismate + L-Glutamine => Anthranilate + L-Glutamate + H+ + Pyruvate in the cytosol. Anthranilate synthase (EC 4.1.3.27), encoded by WP_004869814.1 and WP_004869816.1.
- Anthranilate + 5-Phospho-alpha-D-ribose 1-diphosphate => Diphosphate + N-(5-Phospho-D-ribosyl)anthranilate in the cytosol. Anthranilate phosphoribosyltransferase (EC 2.4.2.18), encoded by WP_004869818.1.
- N-(5-Phospho-D-ribosyl)anthranilate => 1-(2-Carboxyphenylamino)-1-deoxy-D-ribulose 5-phosphate in the cytosol. Phosphoribosylanthranilate isomerase (irreversible) (EC 5.3.1.24), encoded by WP_004873161.1.
- 1-(2-Carboxyphenylamino)-1-deoxy-D-ribulose 5-phosphate + H+ => C'-(3-Indolyl)-glycerol 3-phosphate + CO2 + H2O in the cytosol. Indole-3-glycerol-phosphate synthase (EC 4.1.1.48), encoded by WP_004869820.1.
- C'-(3-Indolyl)-glycerol 3-phosphate + L-Serine => Glyceraldehyde 3-phosphate + H2O + L-Tryptophan in the cytosol. Tryptophan synthase (indoleglycerol phosphate) (EC 4.2.1.20), encoded by WP_004873159.1 and WP_004873160.1.
- C'-(3-Indolyl)-glycerol 3-phosphate => Glyceraldehyde 3-phosphate + Indole in the cytosol. Tryptophan synthase (indoleglycerol phosphate) (EC 4.2.1.20), encoded by WP_004873159.1.
- Indole + L-Serine => H2O + L-Tryptophan in the cytosol. Tryptophan synthase (indole) (EC 4.2.1.20), encoded by WP_004873160.1.
- 2-Oxoglutarate + L-Phenylalanine <=> L-Glutamate + Phenylpyruvate in the cytosol. Phenylalanine transaminase (EC 2.6.1.9), encoded by WP_004871319.1 or WP_004871801.1 or WP_004873120.1.
- 2-Oxoglutarate + L-Tyrosine <=> 3-(4-Hydroxyphenyl)pyruvate + L-Glutamate in the cytosol. Tyrosine transaminase (EC 2.6.1.1, 2.6.1.5, 2.6.1.57), encoded by WP_004871319.1 or WP_004871801.1.
- Chorismate => Prephenate in the cytosol. Chorismate mutase (EC 5.4.99.5), encoded by WP_004870529.1 or WP_004871799.1 or WP_004871804.1.
- NAD+ + Prephenate => 3-(4-Hydroxyphenyl)pyruvate + CO2 + NADH in the cytosol. Prephenate dehydrogenase (EC 1.3.1.12), encoded by WP_004871806.1.
- H+ + Prephenate => CO2 + H2O + Phenylpyruvate in the cytosol. Prephenate dehydratase (EC 4.2.1.91), encoded by WP_004871799.1.